N(7)-methylguanine-tRNA biosynthesis in Dorcoceras hygrometricum

Class: tRNA modification. Proteins placed by automatic annotation (unreviewed entries).

Member: tRNA (guanine(46)-N(7))-methyltransferase (EC 2.1.1.33). Genes: F511_35702 (A0A2Z7C6P7)
  guanosine(46) in tRNA + S-adenosyl-L-methionine = N(7)-methylguanosine(46) in tRNA + S-adenosyl-L-homocysteine [RHEA:42708]
